One subsystem of AGORA2 Alistipes sp HGB5, a genome-scale metabolic model of Alistipes sp HGB5, version 2.01: 10 reactions and 7 genes.

- apoprotein + Coenzyme A -> acyl carrier protein + proton + adenosine 3,5-bismonophosphate(4-) in the cytosol. acyl-carrier protein synthase (EC 2.7.8.7), no gene assigned. MetaNetX MNXR81542.
- 3-methyl-2-oxobutanoate + Water + 5,10-Methylenetetrahydrofolate -> 2-Dehydropantoate + 5,6,7,8-Tetrahydrofolate in the cytosol. 3-methyl-2-oxobutanoate hydroxymethyltransferase (EC 2.1.2.11), encoded by HMPREF9720_RS09090. MetaNetX MNXR3626.
- 2-Dehydropantoate + proton + Nicotinamide adenine dinucleotide phosphate - reduced <-> Nicotinamide adenine dinucleotide phosphate + (R)-Pantoate in the cytosol. 2 dehydropantoate 2 reductase (EC 1.1.1.169), encoded by HMPREF9720_RS11040. MetaNetX MNXR1788.
- beta-alanine + ATP + (R)-Pantoate -> AMP + proton + (R)-Pantothenate + Diphosphate in the cytosol. pantothenate synthase (EC 6.3.2.1), encoded by HMPREF9720_RS10740. MetaNetX MNXR4088.
- ATP + (R)-Pantothenate -> D-4-Phosphopantothenate + ADP + proton in the cytosol. Pantothenate Kinase (EC 2.7.1.33), encoded by HMPREF9720_RS00225. Rhea 16376; KEGG R03018; MetaNetX MNXR103050.
- D-4-Phosphopantothenate + ATP + L-cysteine -> N-((R)-4-Phosphopantothenoyl)-L-cysteine + AMP + proton + Diphosphate in the cytosol. Phosphopantothenate-Cysteine Ligase (EC 6.3.2.-, 6.3.2.5), encoded by HMPREF9720_RS10895. Rhea 25159; KEGG R04230; MetaNetX MNXR103120.
- N-((R)-4-Phosphopantothenoyl)-L-cysteine + proton -> Carbon dioxide + Pantetheine 4-phosphate in the cytosol. Phosphopantothenoylcysteine Decarboxylase (EC 4.1.1.36), encoded by HMPREF9720_RS10895 and HMPREF9720_RS10895. Rhea 16796; KEGG R03269; MetaNetX MNXR103098.
- ATP + proton + Pantetheine 4-phosphate -> Dephospho-CoA + Diphosphate in the cytosol. Phosphopantetheine Adenylyltransferase (Ec 2.7.7.3), encoded by HMPREF9720_RS08515. MetaNetX MNXR4514.
- ATP + Dephospho-CoA -> ADP + Coenzyme A + proton in the cytosol. Dephospho Coenzyme A Kinase (EC 2.7.1.24), encoded by HMPREF9720_RS02440. Rhea 18248; KEGG R00130; MetaNetX MNXR97762.
- D-4-Phosphopantothenate + CTP + L-cysteine -> N-((R)-4-Phosphopantothenoyl)-L-cysteine + CMP + proton + Diphosphate in the cytosol. (R)-4-Phosphopantothenate:L-Cysteine Ligase Ec:6.3.2.5, encoded by HMPREF9720_RS10895. MetaNetX MNXR4400.

Subsystem: CoA synthesis